A KEGG organism pathway
Organism: Stutzerimonas degradans (Prokaryotes > Bacteria > other Gammaproteobacteria > Stutzerimonas)
Derived from the reference map by orthology, which does not show that the pathway is active here.

Genes:
* mutS (GOM96_17460): DNA mismatch repair protein MutS [K03555]
* mutL (GOM96_07765): DNA mismatch repair endonuclease MutL [K03572]
* uvrD (GOM96_11375): DNA helicase II [K03657; EC 5.6.2.4]
* sbcB (GOM96_15135): exodeoxyribonuclease I [K01141; EC 3.1.11.1]
* GOM96_04525: exodeoxyribonuclease VII large subunit [K03601; EC 3.1.11.6]
* GOM96_07875: exodeoxyribonuclease VII small subunit [K03602; EC 3.1.11.6]
* recJ (GOM96_04465): single-stranded-DNA-specific exonuclease RecJ [K07462; EC 3.1.-.-]
* ssb (GOM96_13320): single-stranded DNA-binding protein [K03111]
* dnaE (GOM96_17745): DNA polymerase III subunit alpha [K02337; EC 2.7.7.7]
* dnaN (GOM96_10470): DNA polymerase III subunit beta [K02338; EC 2.7.7.7]
* GOM96_02205: DNA polymerase III subunit gamma/tau [K02343; EC 2.7.7.7]
* GOM96_08075: DNA polymerase III subunit delta [K02340; EC 2.7.7.7]
* GOM96_05050: DNA polymerase III subunit delta' [K02341; EC 2.7.7.7]
* GOM96_12195: 3'-5' exonuclease [K02342; EC 2.7.7.7]
* dnaQ (GOM96_02415): DNA polymerase III subunit epsilon [K02342; EC 2.7.7.7]
* GOM96_16360: DNA polymerase III subunit chi [K02339; EC 2.7.7.7]
* ligB (GOM96_12055): NAD-dependent DNA ligase LigB [K01972; EC 6.5.1.2]
* ligA (GOM96_00460): NAD-dependent DNA ligase LigA [K01972; EC 6.5.1.2]
* GOM96_00050: DNA adenine methylase [K06223; EC 2.1.1.72]

The pathway described above: Mismatch repair - Stutzerimonas degradans
KEGG pathway sdeg03430
Class: Genetic Information Processing > Replication and repair
